Organism: Daphoenositta chrysoptera. Proteins placed by automatic annotation (unreviewed entries).

Sub-pathway: D-fructose 6-phosphate from N-acetylneuraminate
Step 4 of 5: N-acetylglucosamine-6-phosphate deacetylase (EC 3.5.1.25). Genes: Amdhd2 (DAPCHR_R01191, A0A7K6F169)
  N-acetyl-D-glucosamine 6-phosphate + H2O = D-glucosamine 6-phosphate + acetate [RHEA:22936]

Pathway: N-acetylneuraminate degradation (amino-sugar metabolism) in Daphoenositta chrysoptera.
